# Ascorbate and aldarate metabolism - Olleya aquimaris
KEGG pathway oaq00053
Organism: Olleya aquimaris (Prokaryotes > Bacteria > Bacteroidota > Olleya)
The steps and any description are KEGG's general ones. This genome's genes are matched to them by orthology.
Class: Metabolism > Carbohydrate metabolism

## Reactions
UDP-glucose => UDP-glucuronate. UDP-glucose + H2O + 2 NAD+ <=> UDP-glucuronate + 2 NADH + 2 H+ (R00286, EC 1.1.1.22). Catalysed by UDPglucose 6-dehydrogenase: DZC78_08710, DZC78_10500.
D-Glucuronate <=> L-Gulonate. L-Gulonate + NADP+ <=> D-Glucuronate + NADPH + H+ (R01481, EC 1.1.1.2). Catalysed by alcohol dehydrogenase (NADP+): DZC78_04365.
D-Glucuronolactone <=> D-Glucarate. D-Glucuronolactone + NAD+ + 2 H2O <=> D-Glucarate + NADH + H+ (R02957, EC 1.2.1.3). Catalysed by aldehyde dehydrogenase (NAD+): DZC78_01300.
2,5-Dioxopentanoate <=> 2-Oxoglutarate. 2,5-Dioxopentanoate + NADP+ + H2O <=> 2-Oxoglutarate + NADPH + H+ (R00264, EC 1.2.1.3). Catalysed by aldehyde dehydrogenase (NAD+): DZC78_01300.

## Modules complete in this genome
UDP-GlcA/GalA biosynthesis, UDP-Glc => UDP-GlcA => UDP-GalA (M00999)
